L-proline biosynthesis in Providencia alcalifaciens DSM 30120

Class: Amino-acid biosynthesis. Proteins placed by automatic annotation (unreviewed entries).

Sub-pathway: L-glutamate 5-semialdehyde from L-glutamate
Step 1 of 2: glutamate 5-kinase (EC 2.7.2.11). Genes: proB (PROVALCAL_00422, B6XAS3)
  L-glutamate + ATP = L-glutamyl 5-phosphate + ADP [RHEA:14877]
Step 2 of 2: glutamate-5-semialdehyde dehydrogenase (EC 1.2.1.41). Genes: proA (PROVALCAL_00423, B6XAS4)
  L-glutamate 5-semialdehyde + phosphate + NADP(+) = L-glutamyl 5-phosphate + NADPH + H(+) [RHEA:19541]

Sub-pathway: L-proline from L-glutamate 5-semialdehyde
Step 1 of 1: pyrroline-5-carboxylate reductase (EC 1.5.1.2). Genes: proC (PROVALCAL_00390, B6XAP1)
  L-proline + NADP(+) = (S)-1-pyrroline-5-carboxylate + NADPH + 2 H(+) [RHEA:14109]
  L-proline + NAD(+) = (S)-1-pyrroline-5-carboxylate + NADH + 2 H(+) [RHEA:14105]
